MapMan bin: Protein biosynthesis > ribosome biogenesis > small ribosomal subunit (SSU) > SSU processome > pre-40S ribosomal subunit nuclear assembly > MPP10 module > assembly factor (Imp3)
Species: Elaeis guineensis
Database: MapMan bin assignment (PLAZA 5.0)
Identifier: 17.1.3.2.1.1.1
Parent bin: Protein biosynthesis > ribosome biogenesis > small ribosomal subunit (SSU) > SSU processome > pre-40S ribosomal subunit nuclear assembly > MPP10 module

Genes assigned to this bin (1):
- p5.00_sc00025_p0187
